# Protein translocation > peroxisome > importomer translocation system > receptor polyubiquitination system

Organism: Spirodela polyrhiza
Source: MapMan bin assignment (PLAZA 5.0)

Protein translocation > peroxisome > importomer translocation system > receptor polyubiquitination system > component Pex2 (1):
- Spipo26G0002200

Protein translocation > peroxisome > importomer translocation system > receptor polyubiquitination system > component Pex10 (1):
Spipo15G0045300

Identifier: 23.4.1.4
Parent bin: Protein translocation > peroxisome > importomer translocation system
Child terms with annotated genes: Protein translocation > peroxisome > importomer translocation system > receptor polyubiquitination system > component Pex2 (1); Protein translocation > peroxisome > importomer translocation system > receptor polyubiquitination system > component Pex10 (1)
